Vitamin B6 metabolism in unclassified Lachnospiraceae (metagenomic species pangenome msp_0887)
Subsystem of Gut microbiome atlas model msp_0887, a genome-scale metabolic model of unclassified Lachnospiraceae (metagenomic species pangenome msp_0887). It holds 4 reactions.
The model file names no subsystems; reactions are grouped by the subsystem or pathway that their identifiers have in BiGG, VMH, KEGG or MetaCyc, so a group may be only a fragment of its pathway.

- Pyruvate + PM ⇌ L-Alanine + Pyridoxal in the cytosol. Pyridoxamine:pyruvate aminotransferase (EC 2.6.1.30), no gene assigned.
- ATP + Pyridoxal → ADP + Pyridoxal phosphate in the cytosol. ATP:pyridoxal 5'-phosphotransferase (EC 2.7.1.35), no gene assigned.
- 2-Oxoglutarate + 4-(Phosphonooxy)-threonine ⇌ L-Glutamate + 2-Oxo-3-hydroxy-4-phosphobutanoate in the cytosol. O-Phospho-4-hydroxy-L-threonine:2-oxoglutarate aminotransferase (EC 2.6.1.52), no gene assigned.
- H2O + 4-(Phosphonooxy)-threonine → Phosphate + H+ + 4-Hydroxy-L-threonine in the cytosol. O-Phospho-4-hydroxy-L-threonine phospho-lyase (adding water) (EC 4.2.3.1), no gene assigned.